Organism: Brassica napus
Source: MapMan bin assignment (PLAZA 5.0)

Genes assigned to this bin (4):
A04p34030 A05p05770 C04p06710 C04p71830

MapMan bin: Protein translocation > chloroplast > thylakoid membrane SRP insertion system > SRP receptor protein (cpFtsY)
Identifier: 23.1.7.4
Parent bin: Protein translocation > chloroplast > thylakoid membrane SRP insertion system
